Gluconeogenesis in Zymoseptoria tritici IPO323

Class: Carbohydrate biosynthesis. Proteins placed by automatic annotation (unreviewed entries).

Member: triose-phosphate isomerase (EC 5.3.1.1). Genes: TPI1 (MYCGRDRAFT_55968, F9X431), MYCGRDRAFT_41530 (F9XCL7)
  D-glyceraldehyde 3-phosphate = dihydroxyacetone phosphate [RHEA:18585]
Member: phosphoenolpyruvate carboxykinase (ATP) (EC 4.1.1.49). Genes: PCK1 (MYCGRDRAFT_100129, F9XAV0)
  oxaloacetate + ATP = phosphoenolpyruvate + ADP + CO2 [RHEA:18617]
Member: pyruvate carboxylase (EC 6.4.1.1). Genes: PYC (MYCGRDRAFT_73616, F9XGC6)
  hydrogencarbonate + pyruvate + ATP = oxaloacetate + ADP + phosphate + H(+) [RHEA:20844]
